Pathway: Novobiocin biosynthesis - Flaviramulus sp. BrNp1-15
KEGG pathway sabu00401
Organism: Flaviramulus sp. BrNp1-15 (Prokaryotes > Bacteria > Bacteroidota > Flaviramulus)
The steps and any description are KEGG's general ones. This genome's genes are matched to them by orthology.
Class: Metabolism > Biosynthesis of other secondary metabolites

Reactions
L-Tyrosine <=> 3-(4-Hydroxyphenyl)pyruvate. L-Tyrosine + 2-Oxoglutarate <=> 3-(4-Hydroxyphenyl)pyruvate + L-Glutamate (R00734, EC 2.6.1.1, 2.6.1.9). Catalysed by aspartate aminotransferase: MBM09_05460, MBM09_05850; histidinol-phosphate aminotransferase: hisC (MBM09_09940).
Prephenate => 3-(4-Hydroxyphenyl)pyruvate. Prephenate + NAD+ <=> 3-(4-Hydroxyphenyl)pyruvate + CO2 + NADH + H+ (R01728, EC 1.3.1.12). Catalysed by prephenate dehydrogenase: MBM09_15315.
